Nucleotide interconversion in Alistipes sp HGB5
Subsystem of AGORA2 Alistipes sp HGB5, a genome-scale metabolic model of Alistipes sp HGB5, version 2.01. It holds 44 reactions and 23 genes.

- AMP + ATP <=> 2 ADP in the cytosol. Adenylate Kinase (EC 2.7.4.3), encoded by HMPREF9720_RS02895.
- AMP + triphosphate(5-) <=> ADP + Diphosphate in the cytosol. adenylate kinase (Inorganic triphosphate) (EC 2.7.4.3), encoded by HMPREF9720_RS02895.
- ADPribose + Water => AMP + 2 proton + alpha-D-Ribose 5-phosphate in the cytosol. ADPribose Diphosphatase (EC 3.6.1.13), encoded by HMPREF9720_RS12570.
- L-aspartate + GTP + IMP => N6-(1,2-Dicarboxyethyl)-AMP + GDP + 2 proton + hydrogenphosphate in the cytosol. Adenylosuccinate Synthase (EC 6.3.4.4), encoded by HMPREF9720_RS02205.
- Water + adenosine 3,5-bismonophosphate(4-) => AMP + hydrogenphosphate in the cytosol. 3, 5-Bisphosphate Nucleotidase (EC 3.1.3.7, 3.1.3.97), encoded by HMPREF9720_RS13210.
- ATP + Cytidine => ADP + CMP + proton in the cytosol. ATPcytidine 5-Phosphotransferase (EC 2.7.1.213, 2.7.1.48), encoded by HMPREF9720_RS12335 or HMPREF9720_RS03025.
- Cytidine + GTP => CMP + GDP + proton in the cytosol. cytidine kinase (GTP) (EC 2.7.1.213, 2.7.1.48), encoded by HMPREF9720_RS12335 or HMPREF9720_RS03025.
- Cytidine + ITP(3-) => CMP + proton + IDP(3-) in the cytosol. ITPcytidine 5-phosphotransferase (EC 2.7.4.14), encoded by HMPREF9720_RS03615 or HMPREF9720_RS11965.
- ATP + CMP <=> ADP + CDP in the cytosol. Cytidylate Kinase (CMP) (EC 2.7.4.14, 2.7.4.25), encoded by HMPREF9720_RS11965 or HMPREF9720_RS03615.
- ATP + dCMP <=> ADP + dCDP in the cytosol. Cytidylate Kinase (dCMP) (EC 2.7.4.13, 2.7.4.14, 2.7.4.25), encoded by HMPREF9720_RS03615 or HMPREF9720_RS11965.
- ATP + Deoxyuridine => ADP + dUMP + proton in the cytosol. Deoxyuridine Kinase (ATP:Deoxyuridine) (EC 2.7.1.145, 2.7.1.21), encoded by HMPREF9720_RS03835.
- dUMP + 5,10-Methylenetetrahydrofolate => 7,8-Dihydrofolate + dTMP in the cytosol. Thymidylate Synthase (EC 2.1.1.45), encoded by HMPREF9720_RS01490.
- ATP + dTMP => ADP + dTDP in the cytosol. DTMP Kinase (EC 2.7.4.12, 2.7.4.13, 2.7.4.9), encoded by HMPREF9720_RS09175.
- ATP + dTDP <=> ADP + dTTP in the cytosol. Nucleoside-Diphosphate Kinase (ATP:dTDP) (EC 2.7.4.6), no gene assigned.
- Deoxyuridine + hydrogenphosphate <=> 2-Deoxy-D-ribose 1-phosphate + uracil in the cytosol. Deoxyuridine Phosphorylase (EC 2.4.2.1, 2.4.2.2, 2.4.2.3, 2.4.2.4), encoded by HMPREF9720_RS13825 or HMPREF9720_RS10785.
- Water + IMP + Nicotinamide adenine dinucleotide => proton + Nicotinamide adenine dinucleotide - reduced + Xanthosine 5-phosphate in the cytosol. IMP Dehydrogenase (EC 1.1.1.205), encoded by HMPREF9720_RS09095.
- ATP + L-glutamine + Water + Xanthosine 5-phosphate => AMP + L-glutamate + GMP + 2 proton + Diphosphate in the cytosol. GMP Synthase (EC 6.3.5.2), encoded by HMPREF9720_RS09105.
- ATP + GMP <=> ADP + GDP in the cytosol. Guanylate Kinase (GMP:ATP) (EC 2.7.4.8), encoded by HMPREF9720_RS10045.
- dATP + GMP <=> dADP + GDP in the cytosol. guanylate kinase (GMPdATP) (EC 2.7.4.8), encoded by HMPREF9720_RS10045.
- ATP + dAMP(2-) <=> ADP + dADP in the cytosol. ATP:AMP Phosphotransferase Ec:2.7.4.11, encoded by HMPREF9720_RS02895.
- GMP + Water => Guanosine + hydrogenphosphate in the cytosol. 5-Nucleotidase (GMP) (EC 3.1.3.5), encoded by HMPREF9720_RS03020.
- Guanosine + Water => Guanine + D-ribose in the cytosol. Guanosine ribohydrolase (EC 3.2.2.1), encoded by HMPREF9720_RS08305 or HMPREF9720_RS10070.
- Water + Xanthosine 5-phosphate => hydrogenphosphate + xanthosine in the cytosol. 5-Nucleotidase (XMP) (EC 3.1.3.5), encoded by HMPREF9720_RS03020.
- hydrogenphosphate + xanthosine <=> alpha-D-Ribose 1-phosphate + Xanthine in the cytosol. Purine-Nucleoside Phosphorylase (Xanthosine) (EC 2.4.2.-, 2.4.2.1), encoded by HMPREF9720_RS13825 or HMPREF9720_RS10785.
- Adenosine + hydrogenphosphate <=> Adenine + alpha-D-Ribose 1-phosphate in the cytosol. Purine-Nucleoside Phosphorylase (Adenosine) (EC 2.4.2.1), encoded by HMPREF9720_RS10785 or HMPREF9720_RS13825.
- Water + xanthosine => D-ribose + Xanthine in the cytosol. Xanthosine hydrolase (EC 3.2.2.8), encoded by HMPREF9720_RS08305 or HMPREF9720_RS10070.
- Water + Inosine => Hypoxanthine + D-ribose in the cytosol. Inosine hydrolase (EC 3.2.2.8), encoded by HMPREF9720_RS08305 or HMPREF9720_RS10070.
- ATP + GDP <=> ADP + GTP in the cytosol. Nucleoside-Diphosphate Kinase (ATP:GDP) (EC 2.7.4.6), no gene assigned.
- ATP + UDP <=> ADP + UTP in the cytosol. Nucleoside-Diphosphate Kinase (ATP:UDP) (EC 2.7.4.6), no gene assigned.
- ATP + Ammonium + UTP => ADP + CTP + 2 proton + hydrogenphosphate in the cytosol. CTP Synthase (NH3) (EC 6.3.4.2), encoded by HMPREF9720_RS13390.
- CTP + Reduced thioredoxin => dCTP + Water + Oxidized thioredoxin in the cytosol. ribonucleoside-triphosphate reductase (CTP) (EC 1.17.4.2), encoded by HMPREF9720_RS06560.
- Cytidine + UTP => CMP + proton + UDP in the cytosol. UTPcytidine 5-phosphotransferase (EC 2.7.1.48), encoded by HMPREF9720_RS12335 or HMPREF9720_RS03025.
- Reduced thioredoxin + UTP => dUTP + Water + Oxidized thioredoxin in the cytosol. ribonucleoside-triphosphate reductase (UTP) (EC 1.17.4.2), encoded by HMPREF9720_RS06560.
- AMP + Water => Adenosine + hydrogenphosphate in the cytosol. 5-Nucleotidase (AMP) (EC 3.1.3.5), encoded by HMPREF9720_RS03020.
- Water + Guanosine 3,5-bis(diphosphate) => GDP + Diphosphate in the cytosol. guanosine-3,5-bis(diphosphate) 3-diphosphatase (EC 3.1.7.2), encoded by HMPREF9720_RS10230.
- ATP + Reduced thioredoxin => dATP + Water + Oxidized thioredoxin in the cytosol. ribonucleoside-triphosphate reductase (ATP) (EC 1.17.4.2), encoded by HMPREF9720_RS06560.
- GTP + Reduced thioredoxin => dGTP + Water + Oxidized thioredoxin in the cytosol. ribonucleoside-triphosphate reductase (GTP) (EC 1.17.4.2), encoded by HMPREF9720_RS06560.
- ATP + Thymidine => ADP + dTMP + proton in the cytosol. Thymidine Kinase (ATP:Thymidine) (EC 2.7.1.145, 2.7.1.21), encoded by HMPREF9720_RS03835.
- ATP + UMP <=> ADP + UDP in the cytosol. UMP Kinase (EC 2.7.4.14, 2.7.4.22, 2.7.4.4), no gene assigned.
- ATP + 2-deoxyadenosine => ADP + dAMP(2-) + proton in the cytosol. Deoxyadenosine Kinase (EC 2.7.1.145, 2.7.1.74, 2.7.1.76), encoded by HMPREF9720_RS13235 and HMPREF9720_RS13235.
- dAMP(2-) + Water => 2-deoxyadenosine + hydrogenphosphate in the cytosol. 5-Nucleotidase (dAMP) (EC 3.1.3.5, 3.1.3.89), encoded by HMPREF9720_RS03020.
- ATP + dGMP <=> ADP + dGDP in the cytosol. Deoxyguanylate Kinase (dGMP:ATP) (EC 2.7.4.12, 2.7.4.13, 2.7.4.8), encoded by HMPREF9720_RS10045.
- dGMP + Water => Deoxyguanosine + hydrogenphosphate in the cytosol. 5-Nucleotidase (dGMP) (EC 3.1.3.5, 3.1.3.89), encoded by HMPREF9720_RS03020.
- ATP + Deoxyguanosine => ADP + dGMP + proton in the cytosol. ATP:Deoxyguanosine 5-Phosphotransferase (EC 2.7.1.113), encoded by HMPREF9720_RS13235 and HMPREF9720_RS13235.

Genes: HMPREF9720_RS02895, HMPREF9720_RS12570, HMPREF9720_RS02205, HMPREF9720_RS13210, HMPREF9720_RS13390, HMPREF9720_RS12335, HMPREF9720_RS03025, HMPREF9720_RS03615, HMPREF9720_RS11965, HMPREF9720_RS13235, HMPREF9720_RS10045, HMPREF9720_RS09175, HMPREF9720_RS03835, HMPREF9720_RS13825, HMPREF9720_RS10785, HMPREF9720_RS09105, HMPREF9720_RS08305, HMPREF9720_RS10070, HMPREF9720_RS09095, HMPREF9720_RS03020, HMPREF9720_RS10230, HMPREF9720_RS06560, HMPREF9720_RS01490